Peptide metabolism in Natranaerovirga hydrolytica DSM 24176
Subsystem of AGORA2 Natranaerovirga hydrolytica DSM 24176, a genome-scale metabolic model of Natranaerovirga hydrolytica DSM 24176, version 2.01. It holds 18 reactions and 3 genes.
Reactions are grouped by the subsystem they have in other AGORA2 strains.

1. Hydrolysis of L-alanyl-L-aspartate, EC 3.4.11.23
   L-alanyl-L-aspartate + H2O ⇌ L-alanine + L-aspartate  (cytoplasm)
   Genes: Natranaerovirga_hydrolytica_DSM_24176__.RAST.CDS.1521 or Natranaerovirga_hydrolytica_DSM_24176__.RAST.CDS.672 or Natranaerovirga_hydrolytica_DSM_24176__.RAST.CDS.492

2. Hydrolysis of L-alanyl-L-glutamine, EC 3.4.11.23
   L-alanyl-L-glutamine + H2O ⇌ L-alanine + L-glutamine  (cytoplasm)
   Genes: Natranaerovirga_hydrolytica_DSM_24176__.RAST.CDS.1521 or Natranaerovirga_hydrolytica_DSM_24176__.RAST.CDS.672 or Natranaerovirga_hydrolytica_DSM_24176__.RAST.CDS.492

3. Hydrolysis of L-alanyl-L-glutamate, EC 3.4.11.23
   L-alanyl-L-glutamate + H2O ⇌ L-alanine + L-glutamate  (cytoplasm)
   Genes: Natranaerovirga_hydrolytica_DSM_24176__.RAST.CDS.1521 or Natranaerovirga_hydrolytica_DSM_24176__.RAST.CDS.672 or Natranaerovirga_hydrolytica_DSM_24176__.RAST.CDS.492

4. Hydrolysis of L-alanylglycine, EC 3.4.11.23
   L-alanylglycine + H2O ⇌ L-alanine + Glycine  (cytoplasm)
   Genes: Natranaerovirga_hydrolytica_DSM_24176__.RAST.CDS.1521 or Natranaerovirga_hydrolytica_DSM_24176__.RAST.CDS.672 or Natranaerovirga_hydrolytica_DSM_24176__.RAST.CDS.492

5. Hydrolysis of L-alanyl-L-histidine, EC 3.4.11.23
   L-alanyl-L-histidine + H2O ⇌ L-alanine + L-histidine  (cytoplasm)
   Genes: Natranaerovirga_hydrolytica_DSM_24176__.RAST.CDS.1521 or Natranaerovirga_hydrolytica_DSM_24176__.RAST.CDS.672 or Natranaerovirga_hydrolytica_DSM_24176__.RAST.CDS.492

6. Hydrolysis of L-alanyl-L-leucine, EC 3.4.11.23
   L-alanyl-L-leucine + H2O ⇌ L-alanine + L-leucine  (cytoplasm)
   Genes: Natranaerovirga_hydrolytica_DSM_24176__.RAST.CDS.1521 or Natranaerovirga_hydrolytica_DSM_24176__.RAST.CDS.672 or Natranaerovirga_hydrolytica_DSM_24176__.RAST.CDS.492

7. Hydrolysis of L-alanyl-L-threonine, EC 3.4.11.23
   L-alanyl-L-threonine + H2O ⇌ L-alanine + L-threonine  (cytoplasm)
   Genes: Natranaerovirga_hydrolytica_DSM_24176__.RAST.CDS.1521 or Natranaerovirga_hydrolytica_DSM_24176__.RAST.CDS.672 or Natranaerovirga_hydrolytica_DSM_24176__.RAST.CDS.492

8. Hydrolysis of L-methionyl-L-alanine, EC 3.4.11.23
   H2O + L-methionyl-L-alanine ⇌ L-alanine + L-methionine  (cytoplasm)
   Genes: Natranaerovirga_hydrolytica_DSM_24176__.RAST.CDS.1521 or Natranaerovirga_hydrolytica_DSM_24176__.RAST.CDS.672 or Natranaerovirga_hydrolytica_DSM_24176__.RAST.CDS.492

9. Hydrolysis of Glycyl-L-methionine, EC 3.4.11.23
   Glycyl-L-methionine + H2O ⇌ Glycine + L-methionine  (cytoplasm)
   Genes: Natranaerovirga_hydrolytica_DSM_24176__.RAST.CDS.1521 or Natranaerovirga_hydrolytica_DSM_24176__.RAST.CDS.672 or Natranaerovirga_hydrolytica_DSM_24176__.RAST.CDS.492

10. Hydrolysis of Glycyl-L-asparagine, EC 3.4.11.23
   Glycyl-L-asparagine + H2O ⇌ L-asparagine + Glycine  (cytoplasm)
   Genes: Natranaerovirga_hydrolytica_DSM_24176__.RAST.CDS.1521 or Natranaerovirga_hydrolytica_DSM_24176__.RAST.CDS.672 or Natranaerovirga_hydrolytica_DSM_24176__.RAST.CDS.492

11. Hydrolysis of Glycyl-L-aspartate, EC 3.4.11.23
   Glycyl-L-aspartate + H2O ⇌ L-aspartate + Glycine  (cytoplasm)
   Genes: Natranaerovirga_hydrolytica_DSM_24176__.RAST.CDS.1521 or Natranaerovirga_hydrolytica_DSM_24176__.RAST.CDS.672 or Natranaerovirga_hydrolytica_DSM_24176__.RAST.CDS.492

12. Hydrolysis of Glycyl-L-glutamine, EC 3.4.11.23
   Glycyl-L-glutamine + H2O ⇌ L-glutamine + Glycine  (cytoplasm)
   Genes: Natranaerovirga_hydrolytica_DSM_24176__.RAST.CDS.1521 or Natranaerovirga_hydrolytica_DSM_24176__.RAST.CDS.672 or Natranaerovirga_hydrolytica_DSM_24176__.RAST.CDS.492

13. Hydrolysis of Glycyl-L-glutamate, EC 3.4.11.23
   Glycyl-L-glutamate + H2O ⇌ L-glutamate + Glycine  (cytoplasm)
   Genes: Natranaerovirga_hydrolytica_DSM_24176__.RAST.CDS.1521 or Natranaerovirga_hydrolytica_DSM_24176__.RAST.CDS.672 or Natranaerovirga_hydrolytica_DSM_24176__.RAST.CDS.492

14. Hydrolysis of Glycylleucine, EC 3.4.11.2
   Glycylleucine + H2O ⇌ Glycine + L-leucine  (cytoplasm)
   Genes: Natranaerovirga_hydrolytica_DSM_24176__.RAST.CDS.1521 or Natranaerovirga_hydrolytica_DSM_24176__.RAST.CDS.672 or Natranaerovirga_hydrolytica_DSM_24176__.RAST.CDS.492

15. Hydrolysis of Glycylphenylalanine, EC 3.4.11.2
   Glycylphenylalanine + H2O ⇌ Glycine + L-phenylalanine  (cytoplasm)
   Genes: Natranaerovirga_hydrolytica_DSM_24176__.RAST.CDS.1521 or Natranaerovirga_hydrolytica_DSM_24176__.RAST.CDS.672 or Natranaerovirga_hydrolytica_DSM_24176__.RAST.CDS.492

16. Hydrolysis of Prolylglycine, EC 3.4.13.18
   Glycylproline + H2O ⇌ Glycine + L-proline  (cytoplasm)
   Genes: Natranaerovirga_hydrolytica_DSM_24176__.RAST.CDS.1521 or Natranaerovirga_hydrolytica_DSM_24176__.RAST.CDS.672 or Natranaerovirga_hydrolytica_DSM_24176__.RAST.CDS.492

17. Hydrolysis of Glycyl-L-tyrosine, EC 3.4.11.23
   Glycyl-L-tyrosine + H2O ⇌ Glycine + L-tyrosine  (cytoplasm)
   Genes: Natranaerovirga_hydrolytica_DSM_24176__.RAST.CDS.1521 or Natranaerovirga_hydrolytica_DSM_24176__.RAST.CDS.672 or Natranaerovirga_hydrolytica_DSM_24176__.RAST.CDS.492

18. Gly-Cys aminopeptidase
   Gly-Cys + H2O → L-cysteine + Glycine  (cytoplasm)
   Genes: Natranaerovirga_hydrolytica_DSM_24176__.RAST.CDS.1521 or Natranaerovirga_hydrolytica_DSM_24176__.RAST.CDS.672 or Natranaerovirga_hydrolytica_DSM_24176__.RAST.CDS.492